A KEGG organism pathway
Organism: Eremothecium gossypii (Eukaryotes > Fungi > Ascomycetes > Saccharomycetes)
The steps and any description are KEGG's general ones. This genome's genes are matched to them by orthology.

## Reactions
5-Oxopentanoate <=> Glutarate. 5-Oxopentanoate + NAD+ + H2O <=> Glutarate + NADH + H+ (R02401, EC 1.2.1.20). Catalysed by succinate-semialdehyde dehydrogenase / glutarate-semialdehyde dehydrogenase: AGOS_AER007W.
Acetoacetyl-CoA => Acetyl-CoA. 2 Acetyl-CoA <=> CoA + Acetoacetyl-CoA (R00238, EC 2.3.1.9). Catalysed by acetyl-CoA C-acetyltransferase: AGOS_ADR165C.
[Dihydrolipoyllysine-residue succinyltransferase] S-glutaryldihydrolipoyllysine => Glutaryl-CoA. Glutaryl-CoA + Enzyme N6-(dihydrolipoyl)lysine <=> CoA + [Dihydrolipoyllysine-residue succinyltransferase] S-glutaryldihydrolipoyllysine (R02571, EC 2.3.1.61). Catalysed by 2-oxoglutarate dehydrogenase E2 component (dihydrolipoamide succinyltransferase): AGOS_AGL200W.
Enzyme N6-(dihydrolipoyl)lysine => Enzyme N6-(lipoyl)lysine. Enzyme N6-(dihydrolipoyl)lysine + NAD+ <=> Enzyme N6-(lipoyl)lysine + NADH + H+ (R07618, EC 1.8.1.4). Catalysed by dihydrolipoyl dehydrogenase: AGOS_AFR512W.
L-Lysine => N6-(L-1,3-Dicarboxypropyl)-L-lysine. N6-(L-1,3-Dicarboxypropyl)-L-lysine + NAD+ + H2O <=> L-Lysine + 2-Oxoglutarate + NADH + H+ (R00715, EC 1.5.1.7). Catalysed by saccharopine dehydrogenase (NAD+, L-lysine forming): AGOS_ACR167C.
N6-(L-1,3-Dicarboxypropyl)-L-lysine <=> L-2-Aminoadipate 6-semialdehyde. N6-(L-1,3-Dicarboxypropyl)-L-lysine + NADP+ + H2O <=> L-Glutamate + L-2-Aminoadipate 6-semialdehyde + NADPH + H+ (R02315, EC 1.5.1.10). Catalysed by saccharopine dehydrogenase (NADP+, L-glutamate forming): AGOS_ABR116C.
Protein lysine => Protein N6-methyl-L-lysine. Protein lysine + S-Adenosyl-L-methionine <=> Protein N6-methyl-L-lysine + S-Adenosyl-L-homocysteine (R03875, EC 2.1.1.354, 2.1.1.359, 2.1.1.360, 2.1.1.59). Catalysed by [histone H3]-lysine4 N-trimethyltransferase SETD1: AGOS_ABR136W; [histone H3]-lysine79 N-trimethyltransferase: AGOS_AER326C; [cytochrome c]-lysine N-methyltransferase: AGOS_AER246W; [histone H3]-lysine36 N-trimethyltransferase: AGOS_AEL128C.
Protein N6-methyl-L-lysine => Protein N6,N6-dimethyl-L-lysine. S-Adenosyl-L-methionine + Protein N6-methyl-L-lysine <=> S-Adenosyl-L-homocysteine + Protein N6,N6-dimethyl-L-lysine (R04866, EC 2.1.1.354, 2.1.1.359, 2.1.1.360, 2.1.1.59). Catalysed by [histone H3]-lysine4 N-trimethyltransferase SETD1: AGOS_ABR136W; [histone H3]-lysine79 N-trimethyltransferase: AGOS_AER326C; [cytochrome c]-lysine N-methyltransferase: AGOS_AER246W; [histone H3]-lysine36 N-trimethyltransferase: AGOS_AEL128C.
Protein N6,N6-dimethyl-L-lysine => Protein N6,N6,N6-trimethyl-L-lysine. S-Adenosyl-L-methionine + Protein N6,N6-dimethyl-L-lysine <=> S-Adenosyl-L-homocysteine + Protein N6,N6,N6-trimethyl-L-lysine (R04867, EC 2.1.1.354, 2.1.1.359, 2.1.1.360, 2.1.1.59). Catalysed by [histone H3]-lysine4 N-trimethyltransferase SETD1: AGOS_ABR136W; [histone H3]-lysine79 N-trimethyltransferase: AGOS_AER326C; [cytochrome c]-lysine N-methyltransferase: AGOS_AER246W; [histone H3]-lysine36 N-trimethyltransferase: AGOS_AEL128C.
N6,N6,N6-Trimethyl-L-lysine => (3S)-3-Hydroxy-N6,N6,N6-trimethyl-L-lysine. N6,N6,N6-Trimethyl-L-lysine + 2-Oxoglutarate + Oxygen <=> (3S)-3-Hydroxy-N6,N6,N6-trimethyl-L-lysine + Succinate + CO2 (R03451, EC 1.14.11.8). Catalysed by trimethyllysine dioxygenase: AGOS_AEL035W.
4-Trimethylammoniobutanal => 4-Trimethylammoniobutanoate. 4-Trimethylammoniobutanal + NAD+ + H2O <=> 4-Trimethylammoniobutanoate + NADH + H+ (R03283, EC 1.2.1.3). Catalysed by aldehyde dehydrogenase (NAD+): AGOS_ADR417W, AGOS_ACL044W, AGOS_AFL201W.

## Compounds on the reference map, across all species
Acetyl-CoA; 2-Oxoglutarate; Glycine; Succinate; L-Lysine; Thiamin diphosphate; Butanoyl-CoA; Acetoacetate; 2-Oxoadipate; Acetoacetyl-CoA; L-Pipecolate; 5-Aminopentanoate; N6-(L-1,3-Dicarboxypropyl)-L-lysine; (S)-2,3,4,5-Tetrahydropyridine-2-carboxylate; Carnitine; Glutarate; Glutaryl-CoA; D-Lysine; Crotonoyl-CoA; L-2-Aminoadipate; 5-Aminopentanamide; (R)-2-Hydroxyglutarate; (3S)-3,6-Diaminohexanoate; (S)-3-Hydroxybutanoyl-CoA; 4-Trimethylammoniobutanal; 4-Trimethylammoniobutanoate; (3S,5S)-3,5-Diaminohexanoate; Procollagen 5-hydroxy-L-lysine; (3S)-3-Hydroxy-N6,N6,N6-trimethyl-L-lysine; Cadaverine; Protein lysine; N6-Acetyl-L-lysine; 5-Acetamidopentanoate; (S)-2-Hydroxyglutarate; 6-Amino-2-oxohexanoate; 5-Oxopentanoate; 5-Phosphooxy-L-lysine; (S)-5-Amino-3-oxohexanoic acid; N6,N6,N6-Trimethyl-L-lysine; D-Lysopine; L-2-Aminoadipate 6-semialdehyde; Delta1-Piperideine-2-carboxylate; 5-(D-Galactosyloxy)-L-lysine-procollagen; (2R,5S)-2,5-Diaminohexanoate; L-3-Aminobutyryl-CoA; Protein N6-methyl-L-lysine; Protein N6,N6-dimethyl-L-lysine; Protein N6,N6,N6-trimethyl-L-lysine; 6-Acetamido-2-oxohexanoate; 2-Amino-5-oxohexanoate; [Dihydrolipoyllysine-residue succinyltransferase] S-glutaryldihydrolipoyllysine; 5-Aminopentanal; Enzyme N6-(lipoyl)lysine; Enzyme N6-(dihydrolipoyl)lysine; L-Hydroxylysine; 4-Carboxy-1-hydroxybutyryl-ThPP

Name of this pathway: Lysine degradation - Eremothecium gossypii
KEGG pathway ago00310
Class: Metabolism > Amino acid metabolism

## Related pathways
Citrate cycle (TCA cycle); Lysine biosynthesis; Biotin metabolism
